Bacillus sp. jun7
=================

Carbohydrate-active enzymes of this genome, by CAZy family (locus or protein name [GenBank protein]).
Taxonomy ID: 2918884
Lineage: cellular organisms; Bacteria; Bacillati; Bacillota; Bacilli; Caryophanales; Bacillaceae; Bacillus; unclassified Bacillus (in: firmicutes)
Glycoside Hydrolases (GH) in 39 proteins; GlycosylTransferases (GT) in 41 proteins; Polysaccharide Lyases (PL) in 3 proteins; Carbohydrate Esterases (CE) in 8 proteins; Auxiliary Activitys (AA) in 1 proteins; Carbohydrate-Binding Modules (CBM) in 20 proteins

GH1
  MJQ52_12605 [XWP23428.1]
  MJQ52_05035 (LacG) [XWP25644.1]
  MJQ52_01365 (BglA) [XWP24950.1]
GH3
  MJQ52_10455 [XWP23075.1]
GH4
  MJQ52_07490 (GlvA) [XWP26077.1]
  MJQ52_12675 (LicH) [XWP23440.1]
  MJQ52_16975 (MelA) [XWP24210.1]
GH5+CBM3
  MJQ52_01985 [XWP25065.1]
GH11
  MJQ52_13635 (XynA) [XWP23621.1]
GH13
  MJQ52_16425 [XWP24131.1]
  MJQ52_09995 [XWP22995.1]
  MJQ52_03245 (AmyS) [XWP26445.1]
  MJQ52_07670 (TreC) [XWP26110.1]
GH13+CBM26
  MJQ52_09895 [XWP22975.1]
GH16
  MJQ52_12455 [XWP23401.1]
GH23
  MJQ52_05365 [XWP25703.1]
  MJQ52_01615 [XWP24996.1]
GH26
  MJQ52_12590 [XWP23425.1]
GH30
  MJQ52_01970 [XWP25063.1]
  MJQ52_01370 [XWP24951.1]
GH32
  MJQ52_14615 [XWP23806.1]
  MJQ52_12910 [XWP23482.1]
  MJQ52_11725 [XWP23271.1]
GH43
  MJQ52_12320 [XWP23380.1]
  MJQ52_17660 [XWP24339.1]
GH43+CBM6
  MJQ52_01965 [XWP26438.1]
GH43+CBM91
  MJQ52_02320 (XynB) [XWP25129.1]
GH46
  MJQ52_15695 (CsN) [XWP23996.1]
GH51
  MJQ52_17810 [XWP24365.1]
GH53
  MJQ52_05065 [XWP25650.1]
GH68
  MJQ52_11730 [XWP23272.1]
GH73
  MJQ52_16520 [XWP24147.1]
GH126
  MJQ52_09295 [XWP26399.1]
GH171
  MJQ52_10460 [XWP23076.1]
GHnc
  MJQ52_10220 [XWP23036.1]
  MJQ52_06770 [XWP25956.1]
  MJQ52_04760 [XWP25592.1]
GT1
  MJQ52_01460 [XWP24967.1]
  MJQ52_08595 [XWP26275.1]
  MJQ52_04980 [XWP25634.1]
GT2
  MJQ52_04510 [XWP25544.1]
  MJQ52_12940 [XWP23488.1]
  MJQ52_14165 [XWP23721.1]
  MJQ52_07330 [XWP26047.1]
  MJQ52_01240 [XWP24926.1]
  MJQ52_14750 [XWP23829.1]
  MJQ52_07850 [XWP26143.1]
  MJQ52_04645 [XWP25570.1]
  MJQ52_09280 [XWP26396.1]
  MJQ52_14040 [XWP23698.1]
  MJQ52_06865 [XWP25974.1]
  MJQ52_14085 [XWP23705.1]
  MJQ52_14760 [XWP23831.1]
  MJQ52_12970 [XWP23494.1]
  MJQ52_07885 [XWP26150.1]
  MJQ52_14735 [XWP23826.1]
GT4
  MJQ52_14730 [XWP23825.1]
  MJQ52_11785 [XWP23283.1]
  MJQ52_11800 [XWP23286.1]
  MJQ52_00725 (BshA) [XWP24832.1]
  MJQ52_14740 [XWP23827.1]
  MJQ52_14170 [XWP23722.1]
  MJQ52_14145 [XWP23717.1]
GT8
  MJQ52_12720 [XWP23448.1]
GT28
  MJQ52_01025 [XWP24887.1]
  MJQ52_03440 (MurG) [XWP25341.1]
GT51
  MJQ52_00795 [XWP24846.1]
  MJQ52_16300 [XWP24108.1]
  MJQ52_06000 [XWP26463.1]
  MJQ52_13210 [XWP23538.1]
GT119
  MJQ52_13680 (FtsW) [XWP23630.1]
  MJQ52_12875 [XWP23475.1]
  MJQ52_03445 (SpovE) [XWP25342.1]
  MJQ52_03630 [XWP25378.1]
GT122
  MJQ52_14745 [XWP23828.1]
GTnc
  MJQ52_13000 [XWP23500.1]
  MJQ52_07880 [XWP26149.1]
  MJQ52_07890 [XWP26151.1]
PL1
  MJQ52_12395 [XWP23392.1]
  MJQ52_07800 [XWP26133.1]
PL9
  MJQ52_14320 [XWP23751.1]
CE4
  MJQ52_07565 (PdaA) [XWP26089.1]
  MJQ52_10575 (PdaB) [XWP23085.1]
  MJQ52_18660 [XWP24510.1]
  MJQ52_02705 [XWP25199.1]
  MJQ52_06245 [XWP25863.1]
CE7
  MJQ52_09820 (CaH) [XWP22961.1]
CE9
  MJQ52_14420 (NagA) [XWP23771.1]
CE14
  MJQ52_00720 (Bshb1) [XWP24831.1]
AA10
  MJQ52_02250 [XWP25115.1]
CBM50
  MJQ52_06730 [XWP25949.1]
  MJQ52_18175 (SafA) [XWP24430.1]
  MJQ52_18035 [XWP24403.1]
  MJQ52_04755 [XWP25591.1]
  MJQ52_04075 [XWP26448.1]
  MJQ52_00450 [XWP24778.1]
  MJQ52_04690 [XWP25579.1]
  MJQ52_04890 [XWP25616.1]
CBM50+CBM50
  MJQ52_01585 [XWP24991.1]
  MJQ52_06350 [XWP25883.1]
CBM50+CBM50+CBM50+CBM50
  MJQ52_01465 [XWP24968.1]
CBM50+CBM50+CBM50+CBM50+CBM50
  MJQ52_06375 [XWP25887.1]
CBM50+CBM50+GH18
  MJQ52_04460 [XWP25534.1]
  MJQ52_11405 [XWP26497.1]
CBMnc+CBM16
  MJQ52_12400 [XWP23393.1]